Central Metabolism in Cryptosporangium aurantiacum DSM 46144
Subsystem of EMBL GEMs Cryptosporangium aurantiacum DSM 46144, a genome-scale metabolic model of Cryptosporangium aurantiacum DSM 46144. It holds 4 reactions and 9 genes.
The model file names no subsystems; reactions are grouped by the subsystem or pathway that their identifiers have in BiGG, VMH, KEGG or MetaCyc, so a group may be only a fragment of its pathway.

1. Gamma-hydroxybutyrate dehydrogenase (NADPH) (GHBDHy), EC 1.1.1.-, 1.1.1.
   H+ + NADPH + Succinic semialdehyde <-> Gamma-hydroxybutyrate + NADP+  (cytosol)
   Genes: WP_073260257.1

2. Inositol 2-dehydrogenase (INS2D), EC 1.1.1.18
   Myo-Inositol + NAD+ -> H+ + NADH + 2-Inosose  (cytosol)
   Genes: WP_073254064.1 or WP_073259623.1 or WP_073263186.1

3. 3-oxoacid CoA-transferase (Succinyl-CoA: acetoacetate) (OCOAT1), EC 2.8.3.5
   Acetoacetate + Succinyl-CoA -> Acetoacetyl-CoA + Succinate  (cytosol)
   Genes: WP_073252140.1 or WP_073263954.1 or (WP_073261910.1 and WP_073261912.1)

4. Pyruvate,phosphate dikinase. (PPDK), EC 2.7.9.1
   ATP + Phosphate + Pyruvate -> AMP + H+ + Phosphoenolpyruvate + Diphosphate  (cytosol)
   Genes: WP_073257629.1